# Methane metabolism - Streptococcus pasteurianus
KEGG pathway stb00680
Organism: Streptococcus pasteurianus (Prokaryotes > Bacteria > Bacilli > Streptococcus)
Derived from the reference map by orthology, which does not show that the pathway is active here.
Class: Metabolism > Energy metabolism

[Serine biosynthesis, glycerate-3P => serine (module M00020, complete in this genome)]
1. 3-Phospho-D-glycerate => 3-Phosphonooxypyruvate. 3-Phospho-D-glycerate + NAD+ <=> 3-Phosphonooxypyruvate + NADH + H+ (R01513, EC 1.1.1.95). Catalysed by D-3-phosphoglycerate dehydrogenase / 2-oxoglutarate reductase: serA (SGPB_1554).
2. 3-Phosphonooxypyruvate => O-Phospho-L-serine. O-Phospho-L-serine + 2-Oxoglutarate <=> 3-Phosphonooxypyruvate + L-Glutamate (R04173, EC 2.6.1.52). Catalysed by phosphoserine aminotransferase: serC (SGPB_1556).
3. O-Phospho-L-serine => L-Serine. O-Phospho-L-serine + H2O <=> L-Serine + Orthophosphate (R00582, EC 3.1.3.3). Catalysed by phosphoserine phosphatase: serB (SGPB_1369).

[Formaldehyde assimilation, ribulose monophosphate pathway (module M00345, partly present)]
1. D-Ribulose 5-phosphate + Formaldehyde => D-arabino-Hex-3-ulose 6-phosphate. Reaction R05338. No gene is listed for this step.
2. D-arabino-Hex-3-ulose 6-phosphate => D-Fructose 6-phosphate. Reaction R05339. No gene is listed for this step.
3. D-Fructose 6-phosphate => D-Fructose 1,6-bisphosphate. ATP + D-Fructose 6-phosphate <=> ADP + D-Fructose 1,6-bisphosphate (R00756, EC 2.7.1.11). Catalysed by 6-phosphofructokinase 1: pfkA (SGPB_0854).
4. D-Fructose 1,6-bisphosphate <=> D-Glyceraldehyde 3-phosphate. D-Fructose 1,6-bisphosphate <=> Glycerone phosphate + D-Glyceraldehyde 3-phosphate (R01068, EC 4.1.2.13). Catalysed by fructose-bisphosphate aldolase, class II: fbaA (SGPB_0248).

[Further reactions]
Glycine => L-Serine. 5,10-Methylenetetrahydrofolate + Glycine + H2O <=> Tetrahydrofolate + L-Serine (R00945, EC 2.1.2.1). Catalysed by glycine hydroxymethyltransferase: glyA (SGPB_0900).
2-Phospho-D-glycerate <=> Phosphoenolpyruvate. 2-Phospho-D-glycerate <=> Phosphoenolpyruvate + H2O (R00658, EC 4.2.1.11). Catalysed by enolase 1/2/3: eno (SGPB_1358).
Phosphoenolpyruvate => Oxaloacetate. Orthophosphate + Oxaloacetate <=> H2O + Phosphoenolpyruvate + CO2 (R00345, EC 4.1.1.31). Catalysed by phosphoenolpyruvate carboxylase: ppc (SGPB_1409).
Acetate <=> Acetyl phosphate. ATP + Acetate <=> ADP + Acetyl phosphate (R00315, EC 2.7.2.1). Catalysed by acetate kinase: ackA (SGPB_0094).
Acetyl phosphate <=> Acetyl-CoA. Acetyl-CoA + Orthophosphate <=> CoA + Acetyl phosphate (R00230, EC 2.3.1.8). Catalysed by phosphate acetyltransferase: pta (SGPB_0879).
L-Serine => 5,10-Methylenetetrahydromethanopterin. L-Serine + 5,6,7,8-Tetrahydromethanopterin <=> 5,10-Methylenetetrahydromethanopterin + Glycine + H2O (R09099, EC 2.1.2.1). Catalysed by glycine hydroxymethyltransferase: glyA.
2-Phospho-D-glycerate <=> 3-Phospho-D-glycerate (R01518, EC 5.4.2.11). Catalysed by 2,3-bisphosphoglycerate-dependent phosphoglycerate mutase: gpm.2 (SGPB_0513).

[Modules complete in this genome]
Serine biosynthesis, glycerate-3P => serine (M00020)
